One subsystem of AGORA2 Sphingosinicella microcystinivorans DSM 19791, a genome-scale metabolic model of Sphingosinicella microcystinivorans DSM 19791, version 2.01: 116 reactions and 19 genes.

reaction | equation | compartment | EC | gene rule | PMID
14-methyl-hexa-decanoyl-ACP[acyl-carrier-protein] transferase | 14-methyl-hexa-decanoyl-ACP + CoA <=> acyl carrier protein + fa12coa,Anteiso-C17:0 CoA Anteisoheptadecanoyl-CoA | cytosol | 2.3.1.180 | Sphingosinicella_microcystinivorans_DSM_19791__.RAST.CDS.2058 | -
2-methylbutanoyl-CoA[acyl-carrier-protein] transferase | 2-methylbutanoyl-CoA(4-) + acyl carrier protein <=> 2-methylbutanoyl-ACP,2-methylbutyryl-ACP + CoA | cytosol | 2.3.1.180 | Sphingosinicella_microcystinivorans_DSM_19791__.RAST.CDS.2058 | -
12-methyl-tetra-decanoyl-ACP[acyl-carrier-protein] transferase | 12-methyl-tetra-decanoyl-ACP + CoA <=> acyl carrier protein + fa4coa,Anteiso-C15:0 CoA Anteisopentadecanoyl-CoA | cytosol | 2.3.1.180 | Sphingosinicella_microcystinivorans_DSM_19791__.RAST.CDS.2058 | -
2-methylpropionyl-CoA[acyl-carrier-protein] transferase | acyl carrier protein + isobutyryl-CoA(4-) <=> 2-methylpropionyl-ACP,isobutyryl-ACP + CoA | cytosol | 2.3.1.180 | Sphingosinicella_microcystinivorans_DSM_19791__.RAST.CDS.2058 | -
14-methyl-pentadecanoyl-ACP[acyl-carrier-protein] transferase | 14-methyl-pentadecanoyl-ACP + CoA <=> acyl carrier protein + fa6coa,Iso-C16:0 CoA Isohexadecanoyl-CoA | cytosol | 2.3.1.180 | Sphingosinicella_microcystinivorans_DSM_19791__.RAST.CDS.2058 | -
15-methyl-hexa-decanoyl-ACP[acyl-carrier-protein] transferase | 15-methyl-hexa-decanoyl-ACP + CoA <=> acyl carrier protein + fa11coa, Iso-C17:0 CoA Isoheptadecanoyl-CoA | cytosol | 2.3.1.180 | Sphingosinicella_microcystinivorans_DSM_19791__.RAST.CDS.2058 | -
13-methyl-tetra-decanoyl-ACP[acyl-carrier-protein] transferase | 13-methyl-tetra-decanoyl-ACP + CoA <=> acyl carrier protein + fa3coa,Iso-C15:0 CoA Isopentadecanoyl-CoA | cytosol | 2.3.1.180 | Sphingosinicella_microcystinivorans_DSM_19791__.RAST.CDS.2058 | -
12-methyl-tridecanoyl-ACP[acyl-carrier-protein] transferase | 12-methyl-tridecanoyl-ACP + CoA <=> acyl carrier protein + fa1coa,Iso-C14:0 CoA Isotetradecanoyl-CoA | cytosol | 2.3.1.180 | Sphingosinicella_microcystinivorans_DSM_19791__.RAST.CDS.2058 | -
3-methylbutanoyl-CoA[acyl-carrier-protein] transferase | acyl carrier protein + Isovaleryl-CoA <=> 3-methylbutanoyl-ACP,isovaleryl-ACP + CoA | cytosol | 2.3.1.180 | Sphingosinicella_microcystinivorans_DSM_19791__.RAST.CDS.2058 | -
hexadecanoyl-ACP[acyl-carrier-protein] transferase | CoA + Palmitoyl-ACP (n-C16:0ACP) <=> acyl carrier protein + Palmitoyl-CoA (n-C16:0CoA) | cytosol | 2.3.1.180 | Sphingosinicella_microcystinivorans_DSM_19791__.RAST.CDS.2058 | -
stearyl-ACP[acyl-carrier-protein] transferase | CoA + Octadecanoyl-ACP (n-C18:0ACP) <=> acyl carrier protein + Stearoyl-CoA (n-C18:0CoA) | cytosol | 2.3.1.180 | Sphingosinicella_microcystinivorans_DSM_19791__.RAST.CDS.2058 | -
tetradecanoyl-ACP[acyl-carrier-protein] transferase | CoA + Myristoyl-ACP (n-C14:0ACP) <=> acyl carrier protein + Tetradecanoyl-CoA (n-C14:0CoA) | cytosol | 2.3.1.180 | Sphingosinicella_microcystinivorans_DSM_19791__.RAST.CDS.2058 | -
myristoyl-1-acylglycerol-3-phosphate O-acyltransferase | 1-tetradecanoyl-sn-glycerol 3-phosphate + Tetradecanoyl-CoA (n-C14:0CoA) => CoA + 1,2-ditetradecanoyl-sn-glycerol 3-phosphate | cytosol | 2.3.1.51 | Sphingosinicella_microcystinivorans_DSM_19791__.RAST.CDS.3400 or Sphingosinicella_microcystinivorans_DSM_19791__.RAST.CDS.3355 or Sphingosinicella_microcystinivorans_DSM_19791__.RAST.CDS.2735 | -
CDP-diacylglycerol synthetase (n-C14:0) | CTP + H+ + 1,2-ditetradecanoyl-sn-glycerol 3-phosphate => CDP-1,2-ditetradecanoylglycerol + Diphosphate | cytosol | 2.7.7.41 | Sphingosinicella_microcystinivorans_DSM_19791__.RAST.CDS.1546 | -
Phosphatidylglycerol synthase (n-C14:0) | CDP-1,2-ditetradecanoylglycerol + Glycerol 3-phosphate => CMP + H+ + Phosphatidylglycerophosphate (ditetradecanoyl, n-C14:0) | cytosol | 2.7.8.5 | Sphingosinicella_microcystinivorans_DSM_19791__.RAST.CDS.1666 or Sphingosinicella_microcystinivorans_DSM_19791__.RAST.CDS.2774 | -
Phosphatidylserine syntase (n-C14:0) | CDP-1,2-ditetradecanoylglycerol + L-serine => CMP + H+ + phosphatidylserine (ditetradecanoyl, n-C14:0) | cytosol | 2.7.8.8 | Sphingosinicella_microcystinivorans_DSM_19791__.RAST.CDS.1563 | -
Phosphatidylserine decarboxylase (n-C14:0) | H+ + phosphatidylserine (ditetradecanoyl, n-C14:0) => CO2 + phosphatidylethanolamine (ditetradecanoyl, n-C14:0) | cytosol | 4.1.1.65 | Sphingosinicella_microcystinivorans_DSM_19791__.RAST.CDS.1564 | -
stearoyl-1-acylglycerol-3-phosphate O-acyltransferase | 1-octadecanoyl-sn-glycerol 3-phosphate + Stearoyl-CoA (n-C18:0CoA) => CoA + 1,2-dioctadecanoyl-sn-glycerol 3-phosphate | cytosol | 2.3.1.51 | Sphingosinicella_microcystinivorans_DSM_19791__.RAST.CDS.3400 or Sphingosinicella_microcystinivorans_DSM_19791__.RAST.CDS.2735 or Sphingosinicella_microcystinivorans_DSM_19791__.RAST.CDS.3355 | -
CDP-diacylglycerol synthetase (n-C18:0) | CTP + H+ + 1,2-dioctadecanoyl-sn-glycerol 3-phosphate => CDP-1,2-dioctadecanoylglycerol + Diphosphate | cytosol | 2.7.7.41 | Sphingosinicella_microcystinivorans_DSM_19791__.RAST.CDS.1546 | -
Phosphatidylglycerol synthase (n-C18:0) | CDP-1,2-dioctadecanoylglycerol + Glycerol 3-phosphate => CMP + H+ + Phosphatidylglycerophosphate (dioctadecanoyl, n-C18:0) | cytosol | 2.7.8.5 | Sphingosinicella_microcystinivorans_DSM_19791__.RAST.CDS.1666 or Sphingosinicella_microcystinivorans_DSM_19791__.RAST.CDS.2774 | -
phosphatidylglycerol phosphate phosphatase (n-C18:0) | H2O + Phosphatidylglycerophosphate (dioctadecanoyl, n-C18:0) => Phosphatidylglycerol (dioctadecanoyl, n-C18:0) + phosphate | cytosol | 3.1.3.27 | - | -
stearoyl-cardiolipin synthase | 2 Phosphatidylglycerol (dioctadecanoyl, n-C18:0) <=> cardiolipin (tetraoctadecanoyl, n-C18:0) + Glycerol | cytosol | 2.7.8.- | Sphingosinicella_microcystinivorans_DSM_19791__.RAST.CDS.1715 | -
myristoyl-cardiolipin synthase | 2 Phosphatidylglycerol (ditetradecanoyl, n-C14:0) <=> cardiolipin (tetratetradecanoyl, n-C14:0) + Glycerol | cytosol | 2.7.8.- | Sphingosinicella_microcystinivorans_DSM_19791__.RAST.CDS.1715 | -
palmitoyl-cardiolipin synthase | 2 Phosphatidylglycerol (dihexadecanoyl, n-C16:0) <=> cardiolipin (tetrahexadecanoyl, n-C16:0) + Glycerol | cytosol | 2.7.8.- | Sphingosinicella_microcystinivorans_DSM_19791__.RAST.CDS.1715 | -
anteisopentadecanoyl-cardiolipin synthase | 2 Phosphatidylglycerol (12-methyl-tetradecanoyl, anteiso-C15) <=> cardiolipin (12-methyl-tetradecanoyl, anteiso-C15) + Glycerol | cytosol | 2.7.8.- | Sphingosinicella_microcystinivorans_DSM_19791__.RAST.CDS.1715 | -
anteisoheptadecanoyl-cardiolipin synthase | 2 Phosphatidylglycerol (14-methyl-hexadecanoyl, anteiso-C17) <=> cardiolipin (14-methyl-hexadecanoyl, anteiso-C17) + Glycerol | cytosol | 2.7.8.- | Sphingosinicella_microcystinivorans_DSM_19791__.RAST.CDS.1715 | -
isotetradecanoyl-cardiolipin synthase | 2 Phosphatidylglycerol (12-methyltridecanoyl, iso-C14) <=> cardiolipin (12-methyl-tridecanoyl, iso-C14) + Glycerol | cytosol | 2.7.8.- | Sphingosinicella_microcystinivorans_DSM_19791__.RAST.CDS.1715 | -
isopentadecanoyl-cardiolipin synthase | 2 Phosphatidylglycerol (13-methyltetradecanoyl, iso-C15) <=> cardiolipin (13-methyl-tetradecanoyl, iso-C15) + Glycerol | cytosol | 2.7.8.- | Sphingosinicella_microcystinivorans_DSM_19791__.RAST.CDS.1715 | -
isohexadecanoyl-cardiolipin synthase | 2 Phosphatidylglycerol (14-methylpentadecanoyl, iso-C16) <=> cardiolipin (14-methyl-pentadecanoyl, iso-C16) + Glycerol | cytosol | 2.7.8.- | Sphingosinicella_microcystinivorans_DSM_19791__.RAST.CDS.1715 | -
isoheptadecanoyl-cardiolipin synthase | 2 Phosphatidylglycerol (15-methyl-hexadecanoyl, iso-C17) <=> cardiolipin (15-methyl-hexadecanoyl, iso-C17) + Glycerol | cytosol | 2.7.8.- | Sphingosinicella_microcystinivorans_DSM_19791__.RAST.CDS.1715 | -
Glycerol Kinase | ATP + Glycerol => ADP + Glycerol 3-phosphate + H+ | cytosol | 2.7.1.30 | Sphingosinicella_microcystinivorans_DSM_19791__.RAST.CDS.1466 | -
glycerol-3-phosphate acyltransferase (C12:0) | Dodecanoyl-ACP (n-C12:0ACP) + Glycerol 3-phosphate => 1-acyl-sn-glycerol 3-phosphate(2-) + acyl carrier protein | cytosol | 2.3.1.15 | Sphingosinicella_microcystinivorans_DSM_19791__.RAST.CDS.2593 and Sphingosinicella_microcystinivorans_DSM_19791__.RAST.CDS.1703 | -
1-tetradecanoyl-sn-glycerol 3-phosphate O-acyltransferase (n-C12:0) | 1-acyl-sn-glycerol 3-phosphate(2-) + Dodecanoyl-ACP (n-C12:0ACP) => acyl carrier protein + 1,2-didodecanoyl-sn-glycerol 3-phosphate | cytosol | 2.3.1.51 | Sphingosinicella_microcystinivorans_DSM_19791__.RAST.CDS.2735 or Sphingosinicella_microcystinivorans_DSM_19791__.RAST.CDS.3355 or Sphingosinicella_microcystinivorans_DSM_19791__.RAST.CDS.3400 | -
CDP-diacylglycerol synthetase (n-C12:0) | CTP + H+ + 1,2-didodecanoyl-sn-glycerol 3-phosphate => CDP-1,2-didodecanoylglycerol + Diphosphate | cytosol | 2.7.7.41 | Sphingosinicella_microcystinivorans_DSM_19791__.RAST.CDS.1546 | -
Phosphatidylglycerol synthase (n-C12:0) | CDP-1,2-didodecanoylglycerol + Glycerol 3-phosphate => CMP + H+ + Phosphatidylglycerophosphate (didodecanoyl, n-C12:0) | cytosol | 2.7.8.5 | Sphingosinicella_microcystinivorans_DSM_19791__.RAST.CDS.2774 or Sphingosinicella_microcystinivorans_DSM_19791__.RAST.CDS.1666 | -
Phosphatidylserine syntase (n-C12:0) | CDP-1,2-didodecanoylglycerol + L-serine => CMP + H+ + phosphatidylserine (didodecanoyl, n-C12:0) | cytosol | 2.7.8.8 | Sphingosinicella_microcystinivorans_DSM_19791__.RAST.CDS.1563 | -
Phosphatidylserine decarboxylase (n-C12:0) | H+ + phosphatidylserine (didodecanoyl, n-C12:0) => CO2 + phosphatidylethanolamine (didodecanoyl, n-C12:0) | cytosol | 4.1.1.65 | Sphingosinicella_microcystinivorans_DSM_19791__.RAST.CDS.1564 | -
glycerol-3-phosphate acyltransferase (C14:0) | Glycerol 3-phosphate + Myristoyl-ACP (n-C14:0ACP) => 1-tetradecanoyl-sn-glycerol 3-phosphate + acyl carrier protein | cytosol | 2.3.1.15 | Sphingosinicella_microcystinivorans_DSM_19791__.RAST.CDS.1703 and Sphingosinicella_microcystinivorans_DSM_19791__.RAST.CDS.2593 | -
1-tetradecanoyl-sn-glycerol 3-phosphate O-acyltransferase (n-C14:0) | 1-tetradecanoyl-sn-glycerol 3-phosphate + Myristoyl-ACP (n-C14:0ACP) => acyl carrier protein + 1,2-ditetradecanoyl-sn-glycerol 3-phosphate | cytosol | 2.3.1.51 | Sphingosinicella_microcystinivorans_DSM_19791__.RAST.CDS.2735 or Sphingosinicella_microcystinivorans_DSM_19791__.RAST.CDS.3355 or Sphingosinicella_microcystinivorans_DSM_19791__.RAST.CDS.3400 | -
glycerol-3-phosphate acyltransferase (C14:1) | Glycerol 3-phosphate + cis-tetradec-7-enoyl-[acyl-carrier protein] (n-C14:1) => 1-tetradec-7-enoyl-sn-glycerol 3-phosphate + acyl carrier protein | cytosol | 2.3.1.15 | Sphingosinicella_microcystinivorans_DSM_19791__.RAST.CDS.2593 and Sphingosinicella_microcystinivorans_DSM_19791__.RAST.CDS.1703 | -
1-tetradec-7-enoyl-sn-glycerol 3-phosphate O-acyltransferase (n-C14:1) | 1-tetradec-7-enoyl-sn-glycerol 3-phosphate + cis-tetradec-7-enoyl-[acyl-carrier protein] (n-C14:1) => acyl carrier protein + 1,2-ditetradec-7-enoyl-sn-glycerol 3-phosphate | cytosol | 2.3.1.51 | Sphingosinicella_microcystinivorans_DSM_19791__.RAST.CDS.2735 or Sphingosinicella_microcystinivorans_DSM_19791__.RAST.CDS.3355 or Sphingosinicella_microcystinivorans_DSM_19791__.RAST.CDS.3400 | -
CDP-diacylglycerol synthetase (n-C14:1) | CTP + H+ + 1,2-ditetradec-7-enoyl-sn-glycerol 3-phosphate => CDP-1,2-ditetradec-7-enoylglycerol + Diphosphate | cytosol | 2.7.7.41 | Sphingosinicella_microcystinivorans_DSM_19791__.RAST.CDS.1546 | -
Phosphatidylglycerol synthase (n-C14:1) | CDP-1,2-ditetradec-7-enoylglycerol + Glycerol 3-phosphate => CMP + H+ + Phosphatidylglycerophosphate (ditetradec-7-enoyl, n-C14:1) | cytosol | 2.7.8.5 | Sphingosinicella_microcystinivorans_DSM_19791__.RAST.CDS.2774 or Sphingosinicella_microcystinivorans_DSM_19791__.RAST.CDS.1666 | -
Phosphatidylserine syntase (n-C14:1) | CDP-1,2-ditetradec-7-enoylglycerol + L-serine => CMP + H+ + phosphatidylserine (ditetradec-7-enoyl, n-C14:1) | cytosol | 2.7.8.8 | Sphingosinicella_microcystinivorans_DSM_19791__.RAST.CDS.1563 | -
Phosphatidylserine decarboxylase (n-C14:1) | H+ + phosphatidylserine (ditetradec-7-enoyl, n-C14:1) => CO2 + phosphatidylethanolamine (ditetradec-7-enoyl, n-C14:1) | cytosol | 4.1.1.65 | Sphingosinicella_microcystinivorans_DSM_19791__.RAST.CDS.1564 | -
glycerol-3-phosphate acyltransferase (C16:0) | Glycerol 3-phosphate + Palmitoyl-ACP (n-C16:0ACP) => 1-hexadecanoyl-sn-glycerol 3-phosphate + acyl carrier protein | cytosol | 2.3.1.15 | Sphingosinicella_microcystinivorans_DSM_19791__.RAST.CDS.2593 and Sphingosinicella_microcystinivorans_DSM_19791__.RAST.CDS.1703 | -
palmitoyl-1-acylglycerol-3-phosphate O-acyltransferase | 1-hexadecanoyl-sn-glycerol 3-phosphate + Palmitoyl-CoA (n-C16:0CoA) => CoA + 1,2-dihexadecanoyl-sn-glycerol 3-phosphate | cytosol | 2.3.1.51 | Sphingosinicella_microcystinivorans_DSM_19791__.RAST.CDS.3355 or Sphingosinicella_microcystinivorans_DSM_19791__.RAST.CDS.2735 or Sphingosinicella_microcystinivorans_DSM_19791__.RAST.CDS.3400 | -
CDP-diacylglycerol synthetase (n-C16:0) | CTP + H+ + 1,2-dihexadecanoyl-sn-glycerol 3-phosphate => CDP-1,2-dihexadecanoylglycerol + Diphosphate | cytosol | 2.7.7.41 | Sphingosinicella_microcystinivorans_DSM_19791__.RAST.CDS.1546 | -
Phosphatidylglycerol synthase (n-C16:0) | CDP-1,2-dihexadecanoylglycerol + Glycerol 3-phosphate => CMP + H+ + Phosphatidylglycerophosphate (dihexadecanoyl, n-C16:0) | cytosol | 2.7.8.5 | Sphingosinicella_microcystinivorans_DSM_19791__.RAST.CDS.2774 or Sphingosinicella_microcystinivorans_DSM_19791__.RAST.CDS.1666 | -
Phosphatidylserine syntase (n-C16:0) | CDP-1,2-dihexadecanoylglycerol + L-serine => CMP + H+ + phosphatidylserine (dihexadecanoyl, n-C16:0) | cytosol | 2.7.8.8 | Sphingosinicella_microcystinivorans_DSM_19791__.RAST.CDS.1563 | -
Phosphatidylserine decarboxylase (n-C16:0) | H+ + phosphatidylserine (dihexadecanoyl, n-C16:0) => CO2 + phosphatidylethanolamine (dihexadecanoyl, n-C16:0) | cytosol | 4.1.1.65 | Sphingosinicella_microcystinivorans_DSM_19791__.RAST.CDS.1564 | -
1-hexadecanoyl-sn-glycerol 3-phosphate O-acyltransferase (n-C16:0) | 1-hexadecanoyl-sn-glycerol 3-phosphate + Palmitoyl-ACP (n-C16:0ACP) => acyl carrier protein + 1,2-dihexadecanoyl-sn-glycerol 3-phosphate | cytosol | 2.3.1.51 | Sphingosinicella_microcystinivorans_DSM_19791__.RAST.CDS.3400 or Sphingosinicella_microcystinivorans_DSM_19791__.RAST.CDS.3355 or Sphingosinicella_microcystinivorans_DSM_19791__.RAST.CDS.2735 | -
glycerol-3-phosphate acyltransferase (C16:1) | Glycerol 3-phosphate + cis-hexadec-9-enoyl-[acyl-carrier protein] (n-C16:1) => 1-hexadec-9-enoyl-sn-glycerol 3-phosphate + acyl carrier protein | cytosol | 2.3.1.15 | Sphingosinicella_microcystinivorans_DSM_19791__.RAST.CDS.1703 and Sphingosinicella_microcystinivorans_DSM_19791__.RAST.CDS.2593 | -
1-hexadec-7-enoyl-sn-glycerol 3-phosphate O-acyltransferase (n-C16:1) | 1-hexadec-9-enoyl-sn-glycerol 3-phosphate + cis-hexadec-9-enoyl-[acyl-carrier protein] (n-C16:1) => acyl carrier protein + 1,2-dihexadec-9-enoyl-sn-glycerol 3-phosphate | cytosol | 2.3.1.51 | Sphingosinicella_microcystinivorans_DSM_19791__.RAST.CDS.3355 or Sphingosinicella_microcystinivorans_DSM_19791__.RAST.CDS.2735 or Sphingosinicella_microcystinivorans_DSM_19791__.RAST.CDS.3400 | -
CDP-diacylglycerol synthetase (n-C16:1) | CTP + H+ + 1,2-dihexadec-9-enoyl-sn-glycerol 3-phosphate => CDP-1,2-dihexadec-9-enoylglycerol + Diphosphate | cytosol | 2.7.7.41 | Sphingosinicella_microcystinivorans_DSM_19791__.RAST.CDS.1546 | -
Phosphatidylglycerol synthase (n-C16:1) | CDP-1,2-dihexadec-9-enoylglycerol + Glycerol 3-phosphate => CMP + H+ + Phosphatidylglycerophosphate (dihexadec-9-enoyl, n-C16:1) | cytosol | 2.7.8.5 | Sphingosinicella_microcystinivorans_DSM_19791__.RAST.CDS.2774 or Sphingosinicella_microcystinivorans_DSM_19791__.RAST.CDS.1666 | -
Phosphatidylserine syntase (n-C16:1) | CDP-1,2-dihexadec-9-enoylglycerol + L-serine => CMP + H+ + phosphatidylserine (dihexadec-9-enoyl, n-C16:1) | cytosol | 2.7.8.8 | Sphingosinicella_microcystinivorans_DSM_19791__.RAST.CDS.1563 | -
Phosphatidylserine decarboxylase (n-C16:1) | H+ + phosphatidylserine (dihexadec-9-enoyl, n-C16:1) => CO2 + phosphatidylethanolamine (dihexadec-9enoyl, n-C16:1) | cytosol | 4.1.1.65 | Sphingosinicella_microcystinivorans_DSM_19791__.RAST.CDS.1564 | -
glycerol-3-phosphate acyltransferase (C18:0) | Glycerol 3-phosphate + Octadecanoyl-ACP (n-C18:0ACP) => 1-octadecanoyl-sn-glycerol 3-phosphate + acyl carrier protein | cytosol | 2.3.1.15 | Sphingosinicella_microcystinivorans_DSM_19791__.RAST.CDS.2593 and Sphingosinicella_microcystinivorans_DSM_19791__.RAST.CDS.1703 | -
1-octadecanoyl-sn-glycerol 3-phosphate O-acyltransferase (n-C18:0) | 1-octadecanoyl-sn-glycerol 3-phosphate + Octadecanoyl-ACP (n-C18:0ACP) => acyl carrier protein + 1,2-dioctadecanoyl-sn-glycerol 3-phosphate | cytosol | 2.3.1.51 | Sphingosinicella_microcystinivorans_DSM_19791__.RAST.CDS.3400 or Sphingosinicella_microcystinivorans_DSM_19791__.RAST.CDS.2735 or Sphingosinicella_microcystinivorans_DSM_19791__.RAST.CDS.3355 | -
glycerol-3-phosphate acyltransferase (C18:1) | Glycerol 3-phosphate + cis-octadec-11-enoyl-[acyl-carrier protein] (n-C18:1) => 1-octadec-11-enoyl-sn-glycerol 3-phosphate + acyl carrier protein | cytosol | 2.3.1.15 | Sphingosinicella_microcystinivorans_DSM_19791__.RAST.CDS.1703 and Sphingosinicella_microcystinivorans_DSM_19791__.RAST.CDS.2593 | -
1-octadec-7-enoyl-sn-glycerol 3-phosphate O-acyltransferase (n-C18:1) | 1-octadec-11-enoyl-sn-glycerol 3-phosphate + cis-octadec-11-enoyl-[acyl-carrier protein] (n-C18:1) => acyl carrier protein + 1,2-dioctadec-11-enoyl-sn-glycerol 3-phosphate | cytosol | 2.3.1.51 | Sphingosinicella_microcystinivorans_DSM_19791__.RAST.CDS.3400 or Sphingosinicella_microcystinivorans_DSM_19791__.RAST.CDS.3355 or Sphingosinicella_microcystinivorans_DSM_19791__.RAST.CDS.2735 | -
CDP-diacylglycerol synthetase (n-C18:1) | CTP + H+ + 1,2-dioctadec-11-enoyl-sn-glycerol 3-phosphate => CDP-1,2-dioctadec-11-enoylglycerol + Diphosphate | cytosol | 2.7.7.41 | Sphingosinicella_microcystinivorans_DSM_19791__.RAST.CDS.1546 | -
Phosphatidylglycerol synthase (n-C18:1) | CDP-1,2-dioctadec-11-enoylglycerol + Glycerol 3-phosphate => CMP + H+ + Phosphatidylglycerophosphate (dioctadec-11-enoyl, n-C18:1) | cytosol | 2.7.8.5 | Sphingosinicella_microcystinivorans_DSM_19791__.RAST.CDS.2774 or Sphingosinicella_microcystinivorans_DSM_19791__.RAST.CDS.1666 | -
Phosphatidylserine syntase (n-C18:1) | CDP-1,2-dioctadec-11-enoylglycerol + L-serine => CMP + H+ + phosphatidylserine (dioctadec-11-enoyl, n-C18:1) | cytosol | 2.7.8.8 | Sphingosinicella_microcystinivorans_DSM_19791__.RAST.CDS.1563 | -
Phosphatidylserine decarboxylase (n-C18:1) | H+ + phosphatidylserine (dioctadec-11-enoyl, n-C18:1) => CO2 + phosphatidylethanolamine (dioctadec-11-enoyl, n-C18:1) | cytosol | 4.1.1.65 | Sphingosinicella_microcystinivorans_DSM_19791__.RAST.CDS.1564 | -
anteisopentadecanoyl-glycerol-3-phosphate O-acyltransferase | fa4coa,Anteiso-C15:0 CoA Anteisopentadecanoyl-CoA + Glycerol 3-phosphate + H+ => 1-anteisopentadecanoyl-sn-glycerol 3-phosphate (12-methyl-tetradecanoyl, anteiso-C15) + CoA | cytosol | 2.3.1.15 | Sphingosinicella_microcystinivorans_DSM_19791__.RAST.CDS.2593 and Sphingosinicella_microcystinivorans_DSM_19791__.RAST.CDS.1703 | -
anteisopentadecanoyl-1-acylglycerol-3-phosphate O-acyltransferase | 1-anteisopentadecanoyl-sn-glycerol 3-phosphate (12-methyl-tetradecanoyl, anteiso-C15) + fa4coa,Anteiso-C15:0 CoA Anteisopentadecanoyl-CoA => CoA + H+ + 1,2-dianteisopentadecanoyl-sn-glycerol 3-phosphate (12-methyl-tetradecanoyl, anteiso-C15) | cytosol | 2.3.1.51 | Sphingosinicella_microcystinivorans_DSM_19791__.RAST.CDS.3400 or Sphingosinicella_microcystinivorans_DSM_19791__.RAST.CDS.3355 or Sphingosinicella_microcystinivorans_DSM_19791__.RAST.CDS.2735 | -
anteisopentadecanoyl-phosphatidate cytidylyltransferase | CTP + H+ + 1,2-dianteisopentadecanoyl-sn-glycerol 3-phosphate (12-methyl-tetradecanoyl, anteiso-C15) => CDP-1,2-dianteisopentadecanoylglycerol (12-methyl-tetradecanoyl, anteiso-C15) + Diphosphate | cytosol | 2.7.7.41 | Sphingosinicella_microcystinivorans_DSM_19791__.RAST.CDS.1546 | -
anteisopentadecanoyl-CDPdiacylglycerolsn-glycerol-3-phosphate 3-phosphatidyltransferase | CDP-1,2-dianteisopentadecanoylglycerol (12-methyl-tetradecanoyl, anteiso-C15) + Glycerol 3-phosphate => CMP + H+ + Phosphatidylglycerophosphate (12-methyl-tetradecanoyl, anteiso-C15) | cytosol | 2.7.8.5 | Sphingosinicella_microcystinivorans_DSM_19791__.RAST.CDS.1666 or Sphingosinicella_microcystinivorans_DSM_19791__.RAST.CDS.2774 | -
anteisopentadecanoyl-CDPdiacylglycerol-serine O-phosphatidyltransferase | CDP-1,2-dianteisopentadecanoylglycerol (12-methyl-tetradecanoyl, anteiso-C15) + L-serine => CMP + H+ + Phosphatidylserine (12-methyl-tetradecanoyl, anteiso-C15) | cytosol | 2.7.8.8 | Sphingosinicella_microcystinivorans_DSM_19791__.RAST.CDS.1563 | -
anteisopentadecanoyl-phosphatidylserine decarboxylase | H+ + Phosphatidylserine (12-methyl-tetradecanoyl, anteiso-C15) => CO2 + Phosphatidylethanolamine (12-methyl-tetradecanoyl, anteiso-C15) | cytosol | 4.1.1.65 | Sphingosinicella_microcystinivorans_DSM_19791__.RAST.CDS.1564 | -
anteisoheptadecanoyl-glycerol-3-phosphate O-acyltransferase | fa12coa,Anteiso-C17:0 CoA Anteisoheptadecanoyl-CoA + Glycerol 3-phosphate => 1-anteisoheptadecanoyl-sn-glycerol 3-phosphate (14-methyl-hexadecanoyl, anteiso-C17) + CoA | cytosol | 2.3.1.15 | Sphingosinicella_microcystinivorans_DSM_19791__.RAST.CDS.1703 and Sphingosinicella_microcystinivorans_DSM_19791__.RAST.CDS.2593 | -
anteisoheptadecanoyl-1-acylglycerol-3-phosphate O-acyltransferase | 1-anteisoheptadecanoyl-sn-glycerol 3-phosphate (14-methyl-hexadecanoyl, anteiso-C17) + fa12coa,Anteiso-C17:0 CoA Anteisoheptadecanoyl-CoA => CoA + 1,2-dianteisoheptadecanoyl-sn-glycerol 3-phosphate (14-methyl-hexadecanoyl, anteiso-C17) | cytosol | 2.3.1.51 | Sphingosinicella_microcystinivorans_DSM_19791__.RAST.CDS.3400 or Sphingosinicella_microcystinivorans_DSM_19791__.RAST.CDS.2735 or Sphingosinicella_microcystinivorans_DSM_19791__.RAST.CDS.3355 | -
anteisoheptadecanoyl-phosphatidate cytidylyltransferase | CTP + H+ + 1,2-dianteisoheptadecanoyl-sn-glycerol 3-phosphate (14-methyl-hexadecanoyl, anteiso-C17) => CDP-1,2-dianteisoheptadecanoylglycerol (14-methyl-hexadecanoyl, anteiso-C17) + Diphosphate | cytosol | 2.7.7.41 | Sphingosinicella_microcystinivorans_DSM_19791__.RAST.CDS.1546 | -
anteisoheptadecanoyl-CDPdiacylglycerolsn-glycerol-3-phosphate 3-phosphatidyltransferase | CDP-1,2-dianteisoheptadecanoylglycerol (14-methyl-hexadecanoyl, anteiso-C17) + Glycerol 3-phosphate => CMP + H+ + Phosphatidylglycerophosphate (14-methyl-hexadecanoyl, anteiso-C17) | cytosol | 2.7.8.5 | Sphingosinicella_microcystinivorans_DSM_19791__.RAST.CDS.1666 or Sphingosinicella_microcystinivorans_DSM_19791__.RAST.CDS.2774 | -
anteisoheptadecanoyl-Phosphatidylglycerophosphate phosphohydrolase | H2O + Phosphatidylglycerophosphate (14-methyl-hexadecanoyl, anteiso-C17) => Phosphatidylglycerol (14-methyl-hexadecanoyl, anteiso-C17) + phosphate | cytosol | 3.1.3.27 | - | -
anteisoheptadecanoyl-CDPdiacylglycerol-serine O-phosphatidyltransferase | CDP-1,2-dianteisoheptadecanoylglycerol (14-methyl-hexadecanoyl, anteiso-C17) + L-serine => CMP + H+ + Phosphatidylserine (14-methyl-hexadecanoyl, anteiso-C17) | cytosol | 2.7.8.8 | Sphingosinicella_microcystinivorans_DSM_19791__.RAST.CDS.1563 | -
anteisoheptadecanoyl-phosphatidylserine decarboxylase | H+ + Phosphatidylserine (14-methyl-hexadecanoyl, anteiso-C17) => CO2 + Phosphatidylethanolamine (14-methyl-hexadecanoyl, anteiso-C17) | cytosol | 4.1.1.65 | Sphingosinicella_microcystinivorans_DSM_19791__.RAST.CDS.1564 | -
isotetradecanoyl-glycerol-3-phosphate O-acyltransferase | Glycerol 3-phosphate + H+ + fa1coa,Iso-C14:0 CoA Isotetradecanoyl-CoA => 1-isotetradecanoyl-sn-glycerol 3-phosphate (12-methyl-tridecanoyl, iso-C14) + CoA | cytosol | 2.3.1.15 | Sphingosinicella_microcystinivorans_DSM_19791__.RAST.CDS.1703 and Sphingosinicella_microcystinivorans_DSM_19791__.RAST.CDS.2593 | -
isotetradecanoyl-1-acylglycerol-3-phosphate O-acyltransferase | 1-isotetradecanoyl-sn-glycerol 3-phosphate (12-methyl-tridecanoyl, iso-C14) + fa1coa,Iso-C14:0 CoA Isotetradecanoyl-CoA => CoA + H+ + 1,2-diisotetradecanoyl-sn-glycerol 3-phosphate (12-methyl-tridecanoyl, iso-C14) | cytosol | 2.3.1.51 | Sphingosinicella_microcystinivorans_DSM_19791__.RAST.CDS.3400 or Sphingosinicella_microcystinivorans_DSM_19791__.RAST.CDS.3355 or Sphingosinicella_microcystinivorans_DSM_19791__.RAST.CDS.2735 | -
isotetradecanoyl-phosphatidate cytidylyltransferase | CTP + H+ + 1,2-diisotetradecanoyl-sn-glycerol 3-phosphate (12-methyl-tridecanoyl, iso-C14) => CDP-1,2-diisotetradecanoylglycerol (12-methyl-tridecanoyl, iso-C14) + Diphosphate | cytosol | 2.7.7.41 | Sphingosinicella_microcystinivorans_DSM_19791__.RAST.CDS.1546 | -
isotetradecanoyl-CDPdiacylglycerolsn-glycerol-3-phosphate 3-phosphatidyltransferase | CDP-1,2-diisotetradecanoylglycerol (12-methyl-tridecanoyl, iso-C14) + Glycerol 3-phosphate => CMP + H+ + Phosphatidylglycerophosphate (12-methyltridecanoyl, iso-C14) | cytosol | 2.7.8.5 | Sphingosinicella_microcystinivorans_DSM_19791__.RAST.CDS.2774 or Sphingosinicella_microcystinivorans_DSM_19791__.RAST.CDS.1666 | -
isotetradecanoyl-CDPdiacylglycerol-serine O-phosphatidyltransferase | CDP-1,2-diisotetradecanoylglycerol (12-methyl-tridecanoyl, iso-C14) + L-serine => CMP + H+ + Phosphatidylserine (12-methyl-tridecanoyl, iso-C14) | cytosol | 2.7.8.8 | Sphingosinicella_microcystinivorans_DSM_19791__.RAST.CDS.1563 | -
isotetradecanoyl-phosphatidylserine decarboxylase | H+ + Phosphatidylserine (12-methyl-tridecanoyl, iso-C14) => CO2 + Phosphatidylethanolamine (12-methyl-tridecanoyl, iso-C14) | cytosol | 4.1.1.65 | Sphingosinicella_microcystinivorans_DSM_19791__.RAST.CDS.1564 | -
isopentadecanoyl-glycerol-3-phosphate O-acyltransferase | Glycerol 3-phosphate + H+ + fa3coa,Iso-C15:0 CoA Isopentadecanoyl-CoA => 1-isopentadecanoyl-sn-glycerol 3-phosphate (13-methyl-tetradecanoyl, iso-C15) + CoA | cytosol | 2.3.1.15 | Sphingosinicella_microcystinivorans_DSM_19791__.RAST.CDS.2593 and Sphingosinicella_microcystinivorans_DSM_19791__.RAST.CDS.1703 | -
isopentadecanoyl-1-acylglycerol-3-phosphate O-acyltransferase | 1-isopentadecanoyl-sn-glycerol 3-phosphate (13-methyl-tetradecanoyl, iso-C15) + fa3coa,Iso-C15:0 CoA Isopentadecanoyl-CoA => CoA + H+ + 1,2-diisopentadecanoyl-sn-glycerol 3-phosphate (13-methyl-tetradecanoyl, iso-C15) | cytosol | 2.3.1.51 | Sphingosinicella_microcystinivorans_DSM_19791__.RAST.CDS.3355 or Sphingosinicella_microcystinivorans_DSM_19791__.RAST.CDS.2735 or Sphingosinicella_microcystinivorans_DSM_19791__.RAST.CDS.3400 | -
isopentadecanoyl-phosphatidate cytidylyltransferase | CTP + H+ + 1,2-diisopentadecanoyl-sn-glycerol 3-phosphate (13-methyl-tetradecanoyl, iso-C15) => CDP-1,2-diisopentadecanoylglycerol (13-methyl-tetradecanoyl, iso-C15) + Diphosphate | cytosol | 2.7.7.41 | Sphingosinicella_microcystinivorans_DSM_19791__.RAST.CDS.1546 | -
isopentadecanoyl-CDPdiacylglycerolsn-glycerol-3-phosphate 3-phosphatidyltransferase | CDP-1,2-diisopentadecanoylglycerol (13-methyl-tetradecanoyl, iso-C15) + Glycerol 3-phosphate => CMP + H+ + Phosphatidylglycerophosphate (13-methyltetradecanoyl, iso-C15) | cytosol | 2.7.8.5 | Sphingosinicella_microcystinivorans_DSM_19791__.RAST.CDS.1666 or Sphingosinicella_microcystinivorans_DSM_19791__.RAST.CDS.2774 | -
isopentadecanoyl-CDPdiacylglycerol-serine O-phosphatidyltransferase | CDP-1,2-diisopentadecanoylglycerol (13-methyl-tetradecanoyl, iso-C15) + L-serine => CMP + H+ + Phosphatidylserine (13-methyl-tetradecanoyl, iso-C15) | cytosol | 2.7.8.8 | Sphingosinicella_microcystinivorans_DSM_19791__.RAST.CDS.1563 | -
isopentadecanoyl-phosphatidylserine decarboxylase | H+ + Phosphatidylserine (13-methyl-tetradecanoyl, iso-C15) => CO2 + Phosphatidylethanolamine (13-methyl-tetradecanoyl, iso-C15) | cytosol | 4.1.1.65 | Sphingosinicella_microcystinivorans_DSM_19791__.RAST.CDS.1564 | -
isohexadecanoyl-glycerol-3-phosphate O-acyltransferase | Glycerol 3-phosphate + H+ + fa6coa,Iso-C16:0 CoA Isohexadecanoyl-CoA => 1-isohexadecanoyl-sn-glycerol 3-phosphate (14-methyl-pentadecanoyl, iso-C16) + CoA | cytosol | 2.3.1.15 | Sphingosinicella_microcystinivorans_DSM_19791__.RAST.CDS.1703 and Sphingosinicella_microcystinivorans_DSM_19791__.RAST.CDS.2593 | -
isohexadecanoyl-1-acylglycerol-3-phosphate O-acyltransferase | 1-isohexadecanoyl-sn-glycerol 3-phosphate (14-methyl-pentadecanoyl, iso-C16) + fa6coa,Iso-C16:0 CoA Isohexadecanoyl-CoA => CoA + H+ + 1,2-diisohexadecanoyl-sn-glycerol 3-phosphate (14-methyl-pentadecanoyl, iso-C16) | cytosol | 2.3.1.51 | Sphingosinicella_microcystinivorans_DSM_19791__.RAST.CDS.3400 or Sphingosinicella_microcystinivorans_DSM_19791__.RAST.CDS.3355 or Sphingosinicella_microcystinivorans_DSM_19791__.RAST.CDS.2735 | -
isohexadecanoyl-phosphatidate cytidylyltransferase | CTP + H+ + 1,2-diisohexadecanoyl-sn-glycerol 3-phosphate (14-methyl-pentadecanoyl, iso-C16) => CDP-1,2-diisohexadecanoylglycerol (14-methyl-pentadecanoyl, iso-C16) + Diphosphate | cytosol | 2.7.7.41 | Sphingosinicella_microcystinivorans_DSM_19791__.RAST.CDS.1546 | -
isohexadecanoyl-CDPdiacylglycerolsn-glycerol-3-phosphate 3-phosphatidyltransferase | CDP-1,2-diisohexadecanoylglycerol (14-methyl-pentadecanoyl, iso-C16) + Glycerol 3-phosphate => CMP + H+ + Phosphatidylglycerophosphate (14-methylpentadecanoyl, iso-C16) | cytosol | 2.7.8.5 | Sphingosinicella_microcystinivorans_DSM_19791__.RAST.CDS.2774 or Sphingosinicella_microcystinivorans_DSM_19791__.RAST.CDS.1666 | -
isohexadecanoyl-CDPdiacylglycerol-serine O-phosphatidyltransferase | CDP-1,2-diisohexadecanoylglycerol (14-methyl-pentadecanoyl, iso-C16) + L-serine => CMP + H+ + Phosphatidylserine (14-methyl-pentadecanoyl, iso-C16) | cytosol | 2.7.8.8 | Sphingosinicella_microcystinivorans_DSM_19791__.RAST.CDS.1563 | -
isohexadecanoyl-phosphatidylserine decarboxylase | H+ + Phosphatidylserine (14-methyl-pentadecanoyl, iso-C16) => CO2 + Phosphatidylethanolamine (14-methyl-pentadecanoyl, iso-C16) | cytosol | 4.1.1.65 | Sphingosinicella_microcystinivorans_DSM_19791__.RAST.CDS.1564 | -
isoheptadecanoyl-glycerol-3-phosphate O-acyltransferase | Glycerol 3-phosphate + fa11coa, Iso-C17:0 CoA Isoheptadecanoyl-CoA => 1-isoheptadecanoyl-sn-glycerol 3-phosphate (15-methyl-hexadecanoyl, iso-C17) + CoA | cytosol | 2.3.1.15 | Sphingosinicella_microcystinivorans_DSM_19791__.RAST.CDS.2593 and Sphingosinicella_microcystinivorans_DSM_19791__.RAST.CDS.1703 | -
isoheptadecanoyl-1-acylglycerol-3-phosphate O-acyltransferase | 1-isoheptadecanoyl-sn-glycerol 3-phosphate (15-methyl-hexadecanoyl, iso-C17) + fa11coa, Iso-C17:0 CoA Isoheptadecanoyl-CoA => CoA + 1,2-diisoheptadecanoyl-sn-glycerol 3-phosphate (15-methyl-hexadecanoyl, iso-C17) | cytosol | 2.3.1.51 | Sphingosinicella_microcystinivorans_DSM_19791__.RAST.CDS.3400 or Sphingosinicella_microcystinivorans_DSM_19791__.RAST.CDS.2735 or Sphingosinicella_microcystinivorans_DSM_19791__.RAST.CDS.3355 | -
isoheptadecanoyl-phosphatidate cytidylyltransferase | CTP + H+ + 1,2-diisoheptadecanoyl-sn-glycerol 3-phosphate (15-methyl-hexadecanoyl, iso-C17) => CDP-1,2-diisoheptadecanoylglycerol (15-methyl-hexadecanoyl, iso-C17) + Diphosphate | cytosol | 2.7.7.41 | Sphingosinicella_microcystinivorans_DSM_19791__.RAST.CDS.1546 | -
isoheptadecanoyl-CDPdiacylglycerolsn-glycerol-3-phosphate 3-phosphatidyltransferase | CDP-1,2-diisoheptadecanoylglycerol (15-methyl-hexadecanoyl, iso-C17) + Glycerol 3-phosphate => CMP + H+ + Phosphatidylglycerophosphate (15-methyl-hexadecanoyl, iso-C17) | cytosol | 2.7.8.5 | Sphingosinicella_microcystinivorans_DSM_19791__.RAST.CDS.1666 or Sphingosinicella_microcystinivorans_DSM_19791__.RAST.CDS.2774 | -
isoheptadecanoyl-Phosphatidylglycerophosphate phosphohydrolase | H2O + Phosphatidylglycerophosphate (15-methyl-hexadecanoyl, iso-C17) => Phosphatidylglycerol (15-methyl-hexadecanoyl, iso-C17) + phosphate | cytosol | 3.1.3.27 | - | -
isoheptadecanoyl-CDPdiacylglycerol-serine O-phosphatidyltransferase | CDP-1,2-diisoheptadecanoylglycerol (15-methyl-hexadecanoyl, iso-C17) + L-serine => CMP + H+ + Phosphatidylserine (15-methyl-hexadecanoyl, iso-C17) | cytosol | 2.7.8.8 | Sphingosinicella_microcystinivorans_DSM_19791__.RAST.CDS.1563 | -
isoheptadecanoyl-phosphatidylserine decarboxylase | H+ + Phosphatidylserine (15-methyl-hexadecanoyl, iso-C17) => CO2 + Phosphatidylethanolamine (15-methyl-hexadecanoyl, iso-C17) | cytosol | 4.1.1.65 | Sphingosinicella_microcystinivorans_DSM_19791__.RAST.CDS.1564 | -
Glycerol-3-Phosphate Dehydrogenase (NAD) | Glycerol 3-phosphate + NAD+ <=> Dihydroxyacetone phosphate + H+ + NADH | cytosol | 1.1.1.94 | Sphingosinicella_microcystinivorans_DSM_19791__.RAST.CDS.311 | -
Alkaline Phosphatase | Dihydroxyacetone phosphate + H2O => glycerone + phosphate | cytosol | 3.1.3.1 | Sphingosinicella_microcystinivorans_DSM_19791__.RAST.CDS.2046 or Sphingosinicella_microcystinivorans_DSM_19791__.RAST.CDS.966 | -
glycerol-3-phosphate dehydrogenase (NADP) | Glycerol 3-phosphate + NADP+ => Dihydroxyacetone phosphate + H+ + NADPH | cytosol | 1.1.1.94 | Sphingosinicella_microcystinivorans_DSM_19791__.RAST.CDS.311 | -
glycerol-3-phosphate dehydrogenase (ubiquinone-8) | Glycerol 3-phosphate + Ubiquinone-8 => Dihydroxyacetone phosphate + Ubiquinol-8 | cytosol | 1.1.99.5 | Sphingosinicella_microcystinivorans_DSM_19791__.RAST.CDS.1465 | -
glycerol-3-phosphate dehydrogenase (menaquinone-8) | Glycerol 3-phosphate + Menaquinone 8 => Dihydroxyacetone phosphate + Menaquinol 8 | cytosol | 1.1.99.5 | Sphingosinicella_microcystinivorans_DSM_19791__.RAST.CDS.1465 | -
glycerol-3-phosphate dehydrogenase (demethylmenaquinone-8) | 2-Demethylmenaquinone 8 + Glycerol 3-phosphate => 2-Demethylmenaquinol 8 + Dihydroxyacetone phosphate | cytosol | 1.1.99.5 | Sphingosinicella_microcystinivorans_DSM_19791__.RAST.CDS.1465 | -
glycerol 3 phosphate dehydrogenase FAD irreversible | FAD + Glycerol 3-phosphate => Dihydroxyacetone phosphate + FADH2 | cytosol | - | Sphingosinicella_microcystinivorans_DSM_19791__.RAST.CDS.1465 | -
Phosphatidylserine syntase (n-C18:0) | CDP-1,2-dioctadecanoylglycerol + L-serine => CMP + H+ + phosphatidylserine (dioctadecanoyl, n-C18:0) | cytosol | 2.7.8.8 | Sphingosinicella_microcystinivorans_DSM_19791__.RAST.CDS.1563 | -
Phosphatidylserine decarboxylase (n-C18:0) | H+ + phosphatidylserine (dioctadecanoyl, n-C18:0) => CO2 + phosphatidylethanolamine (dioctadecanoyl, n-C18:0) | cytosol | 4.1.1.65 | Sphingosinicella_microcystinivorans_DSM_19791__.RAST.CDS.1564 | -
Glycerophosphodiester Phosphodiesterase (Glycerophosphocholine) | sn-Glycero-3-phosphocholine + H2O => Choline + Glycerol 3-phosphate + H+ | cytosol | 3.1.4.2, 3.1.4.46 | Sphingosinicella_microcystinivorans_DSM_19791__.RAST.CDS.792 or Sphingosinicella_microcystinivorans_DSM_19791__.RAST.CDS.262 | -
Glycerophosphodiester phosphodiesterase (Glycerophosphoethanolamine) | sn-Glycero-3-phosphoethanolamine + H2O => Ethanolamine + Glycerol 3-phosphate + H+ | cytosol | 3.1.4.46 | Sphingosinicella_microcystinivorans_DSM_19791__.RAST.CDS.792 or Sphingosinicella_microcystinivorans_DSM_19791__.RAST.CDS.262 | -
Glycerophosphodiester phosphodiesterase (Glycerophosphoglycerol) | Glycerophosphoglycerol + H2O => Glycerol 3-phosphate + Glycerol + H+ | cytosol | 3.1.4.46 | Sphingosinicella_microcystinivorans_DSM_19791__.RAST.CDS.262 or Sphingosinicella_microcystinivorans_DSM_19791__.RAST.CDS.792 | -

Subsystem: Glycerophospholipid metabolism